UMP biosynthesis via de novo pathway in Pasteurella felis

Class: Pyrimidine metabolism. Proteins placed by automatic annotation (unreviewed entries).

Sub-pathway: (S)-dihydroorotate from bicarbonate
Step 1 of 3: carbamoyl-phosphate synthase (glutamine-hydrolyzing) (EC 6.3.5.5); glutaminase (EC 3.5.1.2). Genes: carA (B0188_00840, A0A1T0BCZ4)
  hydrogencarbonate + L-glutamine + 2 ATP + H2O = carbamoyl phosphate + L-glutamate + 2 ADP + phosphate + 2 H(+) [RHEA:18633]
  L-glutamine + H2O = L-glutamate + NH4(+) [RHEA:15889]
Step 1 of 3: carbamoyl-phosphate synthase (glutamine-hydrolyzing) (EC 6.3.5.5); carbamoyl-phosphate synthase (ammonia) (EC 6.3.4.16). Genes: carB (B0188_00845, A0A1T0BCE6)
  hydrogencarbonate + L-glutamine + 2 ATP + H2O = carbamoyl phosphate + L-glutamate + 2 ADP + phosphate + 2 H(+) [RHEA:18633]
  hydrogencarbonate + NH4(+) + 2 ATP = carbamoyl phosphate + 2 ADP + phosphate + 2 H(+) [RHEA:18029]

Sub-pathway: orotate from (S)-dihydroorotate (quinone route)
Step 1 of 1: dihydroorotate dehydrogenase (quinone) (EC 1.3.5.2). Genes: pyrD (B0188_07960, A0A1T0AXV6)
  (S)-dihydroorotate + a quinone = orotate + a quinol [RHEA:30187]

Sub-pathway: UMP from orotate
Step 1 of 2: orotate phosphoribosyltransferase (EC 2.4.2.10). Genes: pyrE (B0188_02545, A0A1T0B7W2)
  orotidine 5'-phosphate + diphosphate = orotate + 5-phospho-alpha-D-ribose 1-diphosphate [RHEA:10380]
Step 2 of 2: orotidine-5'-phosphate decarboxylase (EC 4.1.1.23). Genes: pyrF (B0188_08125, A0A1T0AYQ1)
  orotidine 5'-phosphate + H(+) = UMP + CO2 [RHEA:11596]
